Guanine degradation in Deinococcus reticulitermitis

Class: Purine metabolism. Proteins placed by automatic annotation (unreviewed entries).

Sub-pathway: xanthine from guanine
Step 1 of 1: guanine deaminase (EC 3.5.4.3). Genes: SAMN04488058_110101 (A0A1H6ZQ72)
  guanine + H2O + H(+) = xanthine + NH4(+) [RHEA:14665]
